# Aminoacyl-tRNA biosynthesis - Amycolatopsis carbonis
KEGG pathway acab00970
Organism: Amycolatopsis carbonis (Prokaryotes > Bacteria > Actinomycetota > Amycolatopsis)
Genes are placed on KEGG's reference pathway by orthology. The organism may not use every step.
Class: Genetic Information Processing > Translation

[Reactions]
- L-Tyrosine => L-Tyrosyl-tRNA(Tyr). ATP + L-Tyrosine + tRNA(Tyr) <=> AMP + Diphosphate + L-Tyrosyl-tRNA(Tyr) (R02918, EC 6.1.1.1). Catalysed by tyrosyl-tRNA synthetase: tyrS (QRX50_27560).
- L-Alanine => L-Alanyl-tRNA. ATP + L-Alanine + tRNA(Ala) <=> AMP + Diphosphate + L-Alanyl-tRNA (R03038, EC 6.1.1.7). Catalysed by alanyl-tRNA synthetase: alaS (QRX50_43405).
- L-Arginine => L-Arginyl-tRNA(Arg). ATP + L-Arginine + tRNA(Arg) <=> AMP + Diphosphate + L-Arginyl-tRNA(Arg) (R03646, EC 6.1.1.19). Catalysed by arginyl-tRNA synthetase: argS (QRX50_16525), argS (QRX50_22695).
- L-Aspartate => L-Aspartyl-tRNA(Asn). ATP + L-Aspartate + tRNA(Asn) <=> AMP + Diphosphate + L-Aspartyl-tRNA(Asn) (R03647, EC 6.1.1.23). Catalysed by nondiscriminating aspartyl-tRNA synthetase: aspS (QRX50_21945).
- L-Asparaginyl-tRNA(Asn) => L-Aspartyl-tRNA(Asn). L-Asparaginyl-tRNA(Asn) + L-Glutamate + Orthophosphate + ADP <=> L-Aspartyl-tRNA(Asn) + L-Glutamine + ATP + H2O (R04212, EC 6.3.5.6). Catalysed by aspartyl-tRNA(Asn)/glutamyl-tRNA(Gln) amidotransferase subunit A: QRX50_07690, QRX50_16025, QRX50_29830, QRX50_40740, QRX50_42345, gatA (QRX50_48085); aspartyl-tRNA(Asn)/glutamyl-tRNA(Gln) amidotransferase subunit B: gatB (QRX50_48080); aspartyl-tRNA(Asn)/glutamyl-tRNA(Gln) amidotransferase subunit C: gatC (QRX50_48090).
- L-Cysteine => L-Cysteinyl-tRNA(Cys). ATP + L-Cysteine + tRNA(Cys) <=> AMP + Diphosphate + L-Cysteinyl-tRNA(Cys) (R03650, EC 6.1.1.16). Catalysed by cysteinyl-tRNA synthetase: cysS (QRX50_11680).
- Glutaminyl-tRNA => L-Glutamyl-tRNA(Gln). Glutaminyl-tRNA + L-Glutamate + Orthophosphate + ADP <=> L-Glutamyl-tRNA(Gln) + L-Glutamine + ATP + H2O (R03905, EC 6.3.5.7). Catalysed by aspartyl-tRNA(Asn)/glutamyl-tRNA(Gln) amidotransferase subunit A: QRX50_07690, QRX50_16025, QRX50_29830, QRX50_40740, QRX50_42345, gatA; aspartyl-tRNA(Asn)/glutamyl-tRNA(Gln) amidotransferase subunit B: gatB; aspartyl-tRNA(Asn)/glutamyl-tRNA(Gln) amidotransferase subunit C: gatC.
- Glycine => Glycyl-tRNA(Gly). ATP + Glycine + tRNA(Gly) <=> AMP + Diphosphate + Glycyl-tRNA(Gly) (R03654, EC 6.1.1.14). Catalysed by glycyl-tRNA synthetase: QRX50_23130.
- L-Histidine => L-Histidyl-tRNA(His). ATP + L-Histidine + tRNA(His) <=> AMP + Diphosphate + L-Histidyl-tRNA(His) (R03655, EC 6.1.1.21). Catalysed by histidyl-tRNA synthetase: hisS (QRX50_03045).
- L-Isoleucine => L-Isoleucyl-tRNA(Ile). ATP + L-Isoleucine + tRNA(Ile) <=> AMP + Diphosphate + L-Isoleucyl-tRNA(Ile) (R03656, EC 6.1.1.5). Catalysed by isoleucyl-tRNA synthetase: ileS (QRX50_25650).
- L-Leucine => L-Leucyl-tRNA. ATP + L-Leucine + tRNA(Leu) <=> AMP + Diphosphate + L-Leucyl-tRNA (R03657, EC 6.1.1.4). Catalysed by leucyl-tRNA synthetase: leuS (QRX50_08315).
- L-Lysine => L-Lysyl-tRNA. ATP + L-Lysine + tRNA(Lys) <=> AMP + Diphosphate + L-Lysyl-tRNA (R03658, EC 6.1.1.6). Catalysed by lysyl-tRNA synthetase, class II: lysX (QRX50_01515), QRX50_06490, lysS (QRX50_11510).
- L-Methionine => L-Methionyl-tRNA. ATP + L-Methionine + tRNA(Met) <=> AMP + Diphosphate + L-Methionyl-tRNA (R03659, EC 6.1.1.10). Catalysed by methionyl-tRNA synthetase: metG (QRX50_13865).
- L-Methionyl-tRNA + 10-Formyltetrahydrofolate <=> Tetrahydrofolate + N-Formylmethionyl-tRNA (R03940, EC 2.1.2.9). Catalysed by methionyl-tRNA formyltransferase: QRX50_31790, fmt (QRX50_43125).
- L-Phenylalanine => L-Phenylalanyl-tRNA(Phe). ATP + L-Phenylalanine + tRNA(Phe) <=> AMP + Diphosphate + L-Phenylalanyl-tRNA(Phe) (R03660, EC 6.1.1.20). Catalysed by phenylalanyl-tRNA synthetase alpha chain: pheS (QRX50_27490); phenylalanyl-tRNA synthetase beta chain: pheT (QRX50_27495).
- L-Proline => L-Prolyl-tRNA(Pro). ATP + L-Proline + tRNA(Pro) <=> AMP + Diphosphate + L-Prolyl-tRNA(Pro) (R03661, EC 6.1.1.15). Catalysed by prolyl-tRNA synthetase: QRX50_46495.
- L-Serine => L-Seryl-tRNA(Ser). ATP + L-Serine + tRNA(Ser) <=> AMP + Diphosphate + L-Seryl-tRNA(Ser) (R03662, EC 6.1.1.11). Catalysed by seryl-tRNA synthetase: serS (QRX50_07070).
- L-Threonine => L-Threonyl-tRNA(Thr). ATP + L-Threonine + tRNA(Thr) <=> AMP + Diphosphate + L-Threonyl-tRNA(Thr) (R03663, EC 6.1.1.3). Catalysed by threonyl-tRNA synthetase: thrS (QRX50_27035), thrS (QRX50_29940).
- L-Tryptophan => L-Tryptophanyl-tRNA(Trp). ATP + L-Tryptophan + tRNA(Trp) <=> AMP + Diphosphate + L-Tryptophanyl-tRNA(Trp) (R03664, EC 6.1.1.2). Catalysed by tryptophanyl-tRNA synthetase: trpS (QRX50_03380), trpS (QRX50_15285).
- L-Valine => L-Valyl-tRNA(Val). ATP + L-Valine + tRNA(Val) <=> AMP + Diphosphate + L-Valyl-tRNA(Val) (R03665, EC 6.1.1.9). Catalysed by valyl-tRNA synthetase: QRX50_22270, valS (QRX50_45125).
- L-Aspartate => L-Aspartyl-tRNA(Asp). tRNA(Asp) + L-Aspartate + ATP <=> L-Aspartyl-tRNA(Asp) + Diphosphate + AMP (R05577, EC 6.1.1.12, 6.1.1.23). Catalysed by aspartyl-tRNA synthetase: aspS (QRX50_43475); nondiscriminating aspartyl-tRNA synthetase: aspS.
- L-Glutamate => L-Glutamyl-tRNA(Glu). tRNA(Glu) + L-Glutamate + ATP <=> L-Glutamyl-tRNA(Glu) + Diphosphate + AMP (R05578, EC 6.1.1.17). Catalysed by glutamyl-tRNA synthetase: QRX50_46820.
- L-Serine => L-Seryl-tRNA(Sec). ATP + L-Serine + tRNA(Sec) <=> AMP + Diphosphate + L-Seryl-tRNA(Sec) (R08218, EC 6.1.1.11). Catalysed by seryl-tRNA synthetase: serS.
- L-Seryl-tRNA(Sec) => L-Selenocysteinyl-tRNA(Sec). L-Seryl-tRNA(Sec) + Selenophosphoric acid <=> L-Selenocysteinyl-tRNA(Sec) + Orthophosphate (R08219, EC 2.9.1.1). Catalysed by L-seryl-tRNA(Ser) seleniumtransferase: selA (QRX50_31165).

[Other genes on the map]
- QRX50_29915: tRNA-Cys [K14222]
- QRX50_40615: tRNA-Cys [K14222]
